Proteasome - Actinoalloteichus hoggarensis
KEGG pathway ahg03050
Organism: Actinoalloteichus hoggarensis (Prokaryotes > Bacteria > Actinomycetota > Actinoalloteichus)
Projected from a reference pathway through KEGG orthologs, so not all of it need apply to this organism.
Class: Genetic Information Processing > Folding, sorting and degradation

[Genes]
- arc (AHOG_12140): Proteasome-associated ATPase [K13527]
- prcA2 (AHOG_12175): Proteasome subunit alpha 2 [K03432; EC 3.4.25.1]
- prcB1 (AHOG_12170): Proteasome subunit beta 1 precursor [K03433; EC 3.4.25.1]
- prcB2 (AHOG_16660): Proteasome subunit beta precursor [K03433; EC 3.4.25.1]
